Spermidine biosynthesis in Streptomyces rubrolavendulae

Class: Amine and polyamine biosynthesis. Proteins placed by automatic annotation (unreviewed entries).

Sub-pathway: spermidine from putrescine
Step 1 of 1: spermidine synthase (EC 2.5.1.16). Genes: speE_1 (A4G23_00164, A0A1D8FW15), speE_2 (A4G23_02946, A0A1D8G3Q9)
  S-adenosyl 3-(methylsulfanyl)propylamine + putrescine = S-methyl-5'-thioadenosine + spermidine + H(+) [RHEA:12721]
